Protein homeostasis > ubiquitin-proteasome system > N-degron pathways > Pro/N-degron pathway > GID ubiquitination complex > component GID7
Populus trichocarpa, MapMan bin assignment (PLAZA 5.0)

Identifier: 19.2.1.3.1.7
Parent bin: Protein homeostasis > ubiquitin-proteasome system > N-degron pathways > Pro/N-degron pathway > GID ubiquitination complex

Genes assigned to this bin (5):
- LOC7468716 (WD repeat-containing protein 26 homolog)
- LOC7464414 (WD repeat-containing protein WDS homolog)
- LOC7469110 (WD repeat-containing protein 26 homolog)
- LOC7454305 (WD repeat-containing protein 26 homolog)
- LOC7464664 (WD repeat-containing protein 26 homolog)
